# Protein biosynthesis > ribosome biogenesis > small ribosomal subunit (SSU) > SSU processome > pre-40S ribosomal subunit nuclear assembly > assembly factor (SWA3/RH36)

Organism: Capsicum annuum
Source: MapMan bin assignment (PLAZA 5.0)

Genes assigned to this bin (1):
- CAN.G492.78

Identifier: 17.1.3.2.1.14
Parent bin: Protein biosynthesis > ribosome biogenesis > small ribosomal subunit (SSU) > SSU processome > pre-40S ribosomal subunit nuclear assembly
